Organism: Gossypium hirsutum
Source: MapMan bin assignment (PLAZA 5.0)

Genes assigned to this bin (2):
- Gohir.A07G097700
- Gohir.D07G102000

MapMan bin: Vesicle trafficking > ER export trafficking > Coat protein II (COPII) coatomer machinery > coat protein recruiting > guanyl-nucleotide exchange factor (Sec12)
Identifier: 22.1.1.2.2
Parent bin: Vesicle trafficking > ER export trafficking > Coat protein II (COPII) coatomer machinery > coat protein recruiting
